Lipoprotein biosynthesis (N-acyl transfer) in Leptospira fluminis

Class: Protein modification. Proteins placed by automatic annotation (unreviewed entries).

Member: apolipoprotein N-acyltransferase (EC 2.3.1.269). Genes: lnt (EHO61_11555, A0A4R9GQG3), lnt (EHO61_02175, A0A4R9GRA7)
  N-terminal S-1,2-diacyl-sn-glyceryl-L-cysteinyl-[lipoprotein] + a glycerophospholipid = N-acyl-S-1,2-diacyl-sn-glyceryl-L-cysteinyl-[lipoprotein] + a 2-acyl-sn-glycero-3-phospholipid + H(+) [RHEA:48228]
